L-serine biosynthesis I

Organism: Oropetium thomaeum
Source: OthomaeumCyc enzyme list, placed on PMN pathways by enzyme name (computationally predicted pathway/genome database)

Identifier: SERSYN-PWY
Pathway class: L-serine Biosynthesis
Linked pathways: 3-phospho-D-glycerate -> glycolysis I (from glucose 6-phosphate); L-serine -> L-tryptophan biosynthesis -> glycine biosynthesis I -> L-cysteine biosynthesis I; 3-phospho-D-glycerate -> Glycolysis
Evidence in the reference record: experimental

Summary (from the reference record of this pathway):
Serine biosynthesis in plants proceeds by two pathways, the so called phosphorylated pathway and the glycolate pathway. In the phosphorylated pathway (depicted here), serine is derived from 3-phosphoglycerate, an intermediate of glycolysis. This pathway also operates in bacteria, yeast, and animals. In the glycolate pathway, which is part of photorespiration (photorespiration), serine is derived from glycolate via glycine. The glycolate pathway dominates in the photosynthetic tissues. Most of the serine produced in this pathway continues with the photorespiration pathway and is returned to Calvin cycle via hydroxypyruvate and glycerate. The phosphorylated pathway is thought to contribute to serine biosynthesis in the dark and in non-photosynthetic tissues. Genes of the phosphorylated pathway are upregulated by high salinity, flood and cold. It indicates that the phosphorylated pathway is also important in supplying serine under environmental stresses.

Steps:
1. 3-phospho-D-glycerate + NAD+ <=> H+ + 3-phosphooxypyruvate + NADH (EC 1.1.1.95; PGLYCDEHYDROG-RXN)
   enzyme: D-3-phosphoglycerate dehydrogenase, encoded by Oropetium_20150105_24480, Oropetium_20150105_15714, Oropetium_20150105_02183, Oropetium_20150105_01896, Oropetium_20150105_06249
2. L-glutamate + 3-phosphooxypyruvate <=> O-phospho-L-serine + 2-oxoglutarate (EC 2.6.1.52; PSERTRANSAM-RXN)
   no enzyme is linked to this step in the database
3. O-phospho-L-serine + H2O => L-serine + phosphate (EC 3.1.3.3; RXN0-5114; location: periplasm (sensu Gram-negative Bacteria), cytosol)
   no enzyme is linked to this step in the database

Genes (5): Oropetium_20150105_24480, Oropetium_20150105_15714, Oropetium_20150105_02183, Oropetium_20150105_01896, Oropetium_20150105_06249
